Tyrosine metabolism - Providencia huaxiensis
KEGG pathway prq00350
Organism: Providencia huaxiensis (Prokaryotes > Bacteria > Enterobacteria > Providencia)
Projected from a reference pathway through KEGG orthologs, so not all of it need apply to this organism.
Class: Metabolism > Amino acid metabolism

Homoprotocatechuate degradation, homoprotocatechuate => 2-oxohept-3-enedioate (module M00533, complete in this genome)
1. 3,4-Dihydroxyphenylacetate <=> 2-Hydroxy-5-carboxymethylmuconate semialdehyde. 3,4-Dihydroxyphenylacetate + Oxygen <=> 2-Hydroxy-5-carboxymethylmuconate semialdehyde (R03303, EC 1.13.11.15). Catalysed by 3,4-dihydroxyphenylacetate 2,3-dioxygenase: hpaD (CYG50_11480).
2. 2-Hydroxy-5-carboxymethylmuconate semialdehyde <=> 5-Carboxymethyl-2-hydroxymuconate. 2-Hydroxy-5-carboxymethylmuconate semialdehyde + NAD+ + H2O <=> 5-Carboxymethyl-2-hydroxymuconate + NADH + H+ (R04418, EC 1.2.1.60). Catalysed by 5-carboxymethyl-2-hydroxymuconic-semialdehyde dehydrogenase: hpaE (CYG50_11475).
3. 5-Carboxymethyl-2-hydroxymuconate <=> 5-Carboxy-2-oxohept-3-enedioate (R04379, EC 5.3.3.10). Catalysed by 5-carboxymethyl-2-hydroxymuconate isomerase: CYG50_11485.
4. 5-Carboxy-2-oxohept-3-enedioate => 2-Hydroxyhepta-2,4-dienedioate. 5-Carboxy-2-oxohept-3-enedioate <=> 2-Hydroxyhepta-2,4-dienedioate + CO2 (R04380, EC 4.1.1.68). Catalysed by 5-oxopent-3-ene-1,2,5-tricarboxylate decarboxylase / 2-hydroxyhepta-2,4-diene-1,7-dioate isomerase: CYG50_11465, CYG50_11470.
5. 2-Hydroxyhepta-2,4-dienedioate <=> 2-Oxohept-3-enedioate. 2-Oxohept-3-enedioate <=> 2-Hydroxyhepta-2,4-dienedioate (R04134, EC 5.3.3.-). Catalysed by 5-oxopent-3-ene-1,2,5-tricarboxylate decarboxylase / 2-hydroxyhepta-2,4-diene-1,7-dioate isomerase: CYG50_11465, CYG50_11470.

Further reactions
  L-Tyrosine <=> 3-(4-Hydroxyphenyl)pyruvate. L-Tyrosine + 2-Oxoglutarate <=> 3-(4-Hydroxyphenyl)pyruvate + L-Glutamate (R00734, EC 2.6.1.1, 2.6.1.57, 2.6.1.9). Catalysed by aspartate aminotransferase: CYG50_09325; histidinol-phosphate aminotransferase: CYG50_03755, hisC (CYG50_09770); aromatic-amino-acid transaminase: CYG50_13365.
  3,4-Dihydroxyphenylacetaldehyde => 3,4-Dihydroxyphenylacetate. 3,4-Dihydroxyphenylacetaldehyde + NAD+ + H2O <=> 3,4-Dihydroxyphenylacetate + NADH + H+ (R03300, EC 1.2.1.39). Catalysed by phenylacetaldehyde dehydrogenase: CYG50_13065.
  4-Hydroxyphenylacetaldehyde <=> 4-Hydroxyphenylacetate. 4-Hydroxyphenylacetaldehyde + NAD+ + H2O <=> 4-Hydroxyphenylacetate + NADH + H+ (R02695, EC 1.2.1.39). Catalysed by phenylacetaldehyde dehydrogenase: CYG50_13065.
  2,5-Dihydroxybenzoate => Maleylpyruvate. 2,5-Dihydroxybenzoate + Oxygen <=> Maleylpyruvate (R02656, EC 1.13.11.4). Catalysed by gentisate 1,2-dioxygenase: CYG50_13600.
  4-Hydroxyphenylacetate => 3,4-Dihydroxyphenylacetate. 4-Hydroxyphenylacetate + Oxygen + NADH + H+ <=> 3,4-Dihydroxyphenylacetate + NAD+ + H2O (R02698, EC 1.14.14.9). Catalysed by 4-hydroxyphenylacetate 3-monooxygenase: hpaB (CYG50_11520); flavin reductase (NADH): hpaC (CYG50_11525).
  2-Hydroxyhepta-2,4-dienedioate => 2,4-Dihydroxyhept-2-enedioate. 2-Hydroxyhepta-2,4-dienedioate + H2O <=> 2,4-Dihydroxyhept-2-enedioate (R06897, EC 4.2.1.-). Catalysed by 2-oxo-hept-3-ene-1,7-dioate hydratase: hpaH (CYG50_11500).
  2,4-Dihydroxyhept-2-enedioate => Succinate semialdehyde. Succinate semialdehyde + Pyruvate <=> 2,4-Dihydroxyhept-2-enedioate (R01647, EC 4.1.2.52). Catalysed by 4-hydroxy-2-oxoheptanedioate aldolase: hpaI (CYG50_11505).
  Succinate semialdehyde => Succinate. Succinate semialdehyde + NAD+ + H2O <=> Succinate + NADH + H+ (R00713, EC 1.2.1.16). Catalysed by succinate-semialdehyde dehydrogenase / glutarate-semialdehyde dehydrogenase: CYG50_11495, CYG50_12985.
  Succinate semialdehyde => Succinate. Succinate semialdehyde + NADP+ + H2O <=> Succinate + NADPH + H+ (R00714, EC 1.2.1.16, 1.2.1.79). Catalysed by succinate-semialdehyde dehydrogenase / glutarate-semialdehyde dehydrogenase: CYG50_11495, CYG50_12985.
  2-Oxohept-3-enedioate => 2,4-Dihydroxyhept-2-enedioate. 2-Oxohept-3-enedioate + H2O <=> 2,4-Dihydroxyhept-2-enedioate (R04132, EC 4.2.1.-). Catalysed by 2-oxo-hept-3-ene-1,7-dioate hydratase: hpaH.
  3-Hydroxyphenylacetate => 3,4-Dihydroxyphenylacetate. 3-Hydroxyphenylacetate + Oxygen + NADH + H+ <=> 3,4-Dihydroxyphenylacetate + NAD+ + H2O (R03299, EC 1.14.14.9). Catalysed by 4-hydroxyphenylacetate 3-monooxygenase: hpaB; flavin reductase (NADH): hpaC.
  3,4-Dihydroxyphenylethyleneglycol <=> 3,4-Dihydroxymandelaldehyde. 3,4-Dihydroxyphenylethyleneglycol + NAD+ <=> 3,4-Dihydroxymandelaldehyde + NADH + H+ (R04880, EC 1.1.1.1). Catalysed by S-(hydroxymethyl)glutathione dehydrogenase / alcohol dehydrogenase: CYG50_01510; acetaldehyde dehydrogenase / alcohol dehydrogenase: adhE (CYG50_04745).

Modules complete in this genome
  Homoprotocatechuate degradation, homoprotocatechuate => 2-oxohept-3-enedioate (M00533)
